# "metal handling > binding, chelation and storage;amino acid metabolism > synthesis > serine-glycine-cysteine group > cysteine

Organism: Chlamydomonas reinhardtii
Source: MapMan bin assignment (MapMan 3, JGI v5.5)

"metal handling > binding, chelation and storage;amino acid metabolism > synthesis > serine-glycine-cysteine group > cysteine > SAT" (1):
- CHLRE_10g466750v5 (uncharacterized protein)

Parent bin: "metal handling > binding, chelation and storage;amino acid metabolism > synthesis > serine-glycine-cysteine group
Child terms with annotated genes: "metal handling > binding, chelation and storage;amino acid metabolism > synthesis > serine-glycine-cysteine group > cysteine > SAT" (1)
